A KEGG organism pathway
Organism: Deinococcus grandis (Prokaryotes > Bacteria > Deinococcota > Deinococcus)
Genes are placed on KEGG's reference pathway by orthology. The organism may not use every step.

[Genes]
DEGR_21050: hypothetical protein [K07462; EC 3.1.-.-]
ssb_1 (DEGR_00140): single-stranded DNA-binding protein [K03111]
ssb_2 (DEGR_39560): single-stranded DNA-binding protein [K03111]
recF (DEGR_17950): DNA replication and repair protein RecF [K03629]
recO (DEGR_17380): DNA repair protein RecO [K03584]
recR (DEGR_09110): recombination protein RecR [K06187]
recA (DEGR_01020): protein RecA [K03553]
polA (DEGR_12650): DNA polymerase I [K02335; EC 2.7.7.7]
ruvA (DEGR_20910): Holliday junction ATP-dependent DNA helicase RuvA [K03550]
ruvB (DEGR_29430): Holliday junction ATP-dependent DNA helicase RuvB [K03551; EC 5.6.2.4]
ruvC (DEGR_03930): crossover junction endodeoxyribonuclease RuvC [K01159; EC 3.1.21.10]
recG (DEGR_14300): ATP-dependent DNA helicase RecG [K03655; EC 5.6.2.4]
DEGR_17460: ATP-dependent DNA helicase RecG [K03655; EC 5.6.2.4]
recD2 (DEGR_09340): ATP-dependent RecD-like DNA helicase [K03581; EC 3.1.11.5]
DEGR_24620: hypothetical protein [K03581; EC 3.1.11.5]
DEGR_38910: hypothetical protein [K03581; EC 3.1.11.5]
DEGR_29320: hypothetical protein [K02337; EC 2.7.7.7]
DEGR_00020: DNA polymerase III subunit beta [K02338; EC 2.7.7.7]
DEGR_04460: hypothetical protein [K02343; EC 2.7.7.7]
DEGR_16300: DNA polymerase III subunit delta [K02340; EC 2.7.7.7]
DEGR_29180: DNA polymerase III [K02341; EC 2.7.7.7]
DEGR_19870: DNA polymerase III subunit epsilon [K02342; EC 2.7.7.7]
DEGR_31700: primosomal protein n', putative [K04066; EC 5.6.2.4]

This pathway is Homologous recombination - Deinococcus grandis.
KEGG pathway dga03440
Class: Genetic Information Processing > Replication and repair

Homologous recombination (HR) is essential for the accurate repair of DNA double-strand breaks (DSBs), potentially lethal lesions. HR takes place in the late S-G2 phase of the cell cycle and involves the generation of a single-stranded region of DNA, followed by strand invasion, formation of a Holliday junction, DNA synthesis using the intact strand as a template, branch migration and resolution. It is investigated that RecA/Rad51 family proteins play a central role. The breast cancer susceptibility protein Brca2 and the RecQ helicase BLM (Bloom syndrome mutated) are tumor suppressors that maintain genome integrity, at least in part, through HR.
